AMP biosynthesis via salvage pathway in Ectothiorhodospira mobilis

Class: Purine metabolism. Proteins placed by automatic annotation (unreviewed entries).

Sub-pathway: AMP from ADP
Step 1 of 1: adenylate kinase (EC 2.7.4.3). Genes: adk (SAMN05421721_1228, A0A1I4STV9)
  AMP + ATP = 2 ADP [RHEA:12973]
